Glycogen biosynthesis in Arcticibacter tournemirensis

Class: Glycan biosynthesis. Proteins placed by automatic annotation (unreviewed entries).

Member: starch synthase (EC 2.4.1.21). Genes: glgA (F1649_03045, A0A5M9HKF8)
  [(1->4)-alpha-D-glucosyl](n) + ADP-alpha-D-glucose = [(1->4)-alpha-D-glucosyl](n+1) + ADP + H(+) [RHEA:18189]
Other members. Genes: glgB (F1649_03960, A0A4Q0M575), glgB (F1649_13300, A0A5M9HA23)
